GMP biosynthesis in Methylobacterium gnaphalii

Class: Purine metabolism. Proteins placed by automatic annotation (unreviewed entries).

Sub-pathway: GMP from XMP (L-Gln route)
Step 1 of 1: GMP synthase (glutamine-hydrolyzing) (EC 6.3.5.2). Genes: guaA (MGN01_19290, A0A512JJG8)
  XMP + L-glutamine + ATP + H2O = GMP + L-glutamate + AMP + diphosphate + 2 H(+) [RHEA:11680]
